Clusters of the STRING functional association network
Organism: Gossypium raimondii
Each line gives the genes, then the name.

A0A0D2LWJ3, A0A0D2NSP0, A0A0D2PWK7, A0A0D2Q3W3, A0A0D2QAB3, A0A0D2QBA2, A0A0D2QIX3, A0A0D2QRK8, A0A0D2RCF7, A0A0D2RHW5, A0A0D2RJD0, A0A0D2RX20, A0A0D2RZ27, A0A0D2SB35, A0A0D2TRS1, A0A0D2TTR3, A0A0D2U934, A0A0D2UGK2, A0A0D2V3J9, A0A0D2VEN8, A0A0D2VET7, A0A0D2VGY3, A0A0D2W9K6 -> Scopolin beta-glucosidase activity, and Glycosyl hydrolase family 9
A0A0D2LWJ3, A0A0D2NSP0, A0A0D2PWK7, A0A0D2Q3W3, A0A0D2QBA2, A0A0D2QIX3, A0A0D2QRK8, A0A0D2RCF7, A0A0D2RJD0, A0A0D2RZ27, A0A0D2SB35, A0A0D2TTR3, A0A0D2UGK2, A0A0D2V3J9, A0A0D2VEN8, A0A0D2VET7, A0A0D2VGY3 -> Glycosyl hydrolase family 1, and Glycosyl hydrolase family 9
A0A0D2NSP0, A0A0D2PWK7, A0A0D2Q3W3, A0A0D2QBA2, A0A0D2RCF7, A0A0D2RJD0, A0A0D2RZ27, A0A0D2UGK2, A0A0D2V3J9, A0A0D2VEN8, A0A0D2VET7, A0A0D2VGY3 -> Glycosyl hydrolase family 1
A0A0D2PWK7, A0A0D2RJD0, A0A0D2RZ27, A0A0D2VEN8, A0A0D2VGY3 -> Glycosyl hydrolases family 1, N-terminal conserved site, and GMC oxidoreductase
A0A0D2PRK6, A0A0D2QVK4, A0A0D2RIQ1, A0A0D2T2Q5, A0A0D2TKT0, A0A0D2U3C1 -> Mixed, incl. Zinc finger protein 622/Rei1/Reh1, and Peptidase M24A, methionine aminopeptidase, subfamily 1
A0A0D2MXT0, A0A0D2NI14, A0A0D2Q1N8, A0A0D2QLJ3, A0A0D2QX66, A0A0D2RM19 -> Carbohydrate binding domain CBM49, and Glucose-6-phosphate 1-epimerase
A0A0D2N2K0, A0A0D2N6G5, A0A0D2NM23, A0A0D2PH60, A0A0D2PMJ5, A0A0D2PMK1, A0A0D2PRQ3, A0A0D2PX57, EXPA5, A0A0D2Q2I0, A0A0D2Q3E5, A0A0D2Q6L7, A0A0D2QR82, A0A0D2QRU7, A0A0D2QVH8, A0A0D2RSM3, A0A0D2S4E9, A0A0D2SDD0, A0A0D2SF32, A0A0D2SIZ5, A0A0D2SQZ2, A0A0D2SXQ9, A0A0D2T059, A0A0D2T5Q0, A0A0D2TJI5, A0A0D2TLD2, A0A0D2TPX2, A0A0D2UEF3, A0A0D2UIQ3, A0A0D2ULD1, A0A0D2UWA5, A0A0D2V2I2, A0A0D2V541, A0A0D2VI60, A0A0D2W3G5, A0A0D2W6A1 -> Galactose metabolism, and Fucosidase activity
A0A0D2N6G5, A0A0D2PH60, A0A0D2PRQ3, A0A0D2PX57, A0A0D2Q2I0, A0A0D2Q6L7, A0A0D2QR82, A0A0D2QRU7, A0A0D2QVH8, A0A0D2RSM3, A0A0D2SDD0, A0A0D2SQZ2, A0A0D2T059, A0A0D2T5Q0, A0A0D2TJI5, A0A0D2TLD2, A0A0D2TPX2, A0A0D2UIQ3, A0A0D2ULD1, A0A0D2UWA5, A0A0D2V2I2, A0A0D2V541, A0A0D2VI60, A0A0D2W3G5, A0A0D2W6A1 -> Galactose metabolism
A0A0D2N6G5, A0A0D2PX57, A0A0D2Q6L7, A0A0D2QRU7, A0A0D2RSM3, A0A0D2SQZ2, A0A0D2T059, A0A0D2T5Q0, A0A0D2TLD2, A0A0D2TPX2, A0A0D2UIQ3, A0A0D2ULD1, A0A0D2UWA5, A0A0D2V541, A0A0D2W3G5 -> Alpha-galactosidase activity, and Hyaluronan uptake and degradation
A0A0D2N6G5, A0A0D2PX57, A0A0D2T059, A0A0D2T5Q0, A0A0D2UWA5 -> Glycoside hydrolase family 27/36, conserved site, and Galactinol-sucrose galactosyltransferase activity
A0A0D2RSM3, A0A0D2SQZ2, A0A0D2TLD2, A0A0D2TPX2, A0A0D2UIQ3, A0A0D2V541, A0A0D2W3G5 -> Glycoside hydrolase family 27/36, conserved site, and Hyaluronan uptake and degradation
A0A0D2PRQ3, A0A0D2QR82, A0A0D2QVH8, A0A0D2SDD0, A0A0D2V2I2, A0A0D2W6A1 -> Inositol 3-alpha-galactosyltransferase activity, and Galactinol-sucrose galactosyltransferase activity
A0A0D2N2K0, A0A0D2NM23, A0A0D2PMJ5, A0A0D2PMK1, EXPA5, A0A0D2Q3E5, A0A0D2S4E9, A0A0D2SF32, A0A0D2SIZ5, A0A0D2SXQ9, A0A0D2UEF3 -> Mixed, incl. Fucosidase activity, and Ricin B, lectin domain
A0A0D2NM23, EXPA5, A0A0D2S4E9, A0A0D2SF32, A0A0D2SXQ9 -> Glycosyl hydrolase family 9, and D-galactoside/L-rhamnose binding SUEL lectin domain superfamily
A0A0D2N2K0, A0A0D2PMJ5, A0A0D2PMK1, A0A0D2Q3E5, A0A0D2SIZ5 -> Fucosidase activity
A0A0D2PRF9, A0A0D2PRU2, A0A0D2PTW1, A0A0D2Q1U5, A0A0D2RSX0, A0A0D2SBW1, A0A0D2TQA1, A0A0D2UQP8 -> Mixed, incl. Mannan endo-1,4-beta-mannosidase-like, and GDSL esterase/lipase GLIP1-5/GLL25
A0A0D2MYS1, A0A0D2PAE8, A0A0D2PNP6, A0A0D2PTY0, A0A0D2PU19, A0A0D2PU21, A0A0D2Q359, A0A0D2QCK4, A0A0D2QJL0, A0A0D2QYF2, A0A0D2QYF4, A0A0D2QZR7, A0A0D2RBT6, A0A0D2RD03, A0A0D2RDX8, A0A0D2RHB7, A0A0D2RM76, A0A0D2SFH5, A0A0D2SI25, A0A0D2SQT2, A0A0D2STI1, A0A0D2SX27, A0A0D2T7V6, A0A0D2T7W2, A0A0D2TE19, A0A0D2TSH6, A0A0D2TYU6, A0A0D2TZE5, A0A0D2U166, A0A0D2U1V2, A0A0D2UAL9, A0A0D2UCT7, A0A0D2V953, A0A0D2VWG6 -> Glycosyl hydrolases family 18 (GH18) active site, and Various types of N-glycan biosynthesis
A0A0D2PTY0, A0A0D2PU19, A0A0D2PU21, A0A0D2Q359, A0A0D2QCK4, A0A0D2QYF2, A0A0D2QYF4, A0A0D2QZR7, A0A0D2RD03, A0A0D2RDX8, A0A0D2RHB7, A0A0D2RM76, A0A0D2SI25, A0A0D2SQT2, A0A0D2STI1, A0A0D2T7V6, A0A0D2TE19, A0A0D2TZE5, A0A0D2U166, A0A0D2V953, A0A0D2VWG6 -> Various types of N-glycan biosynthesis, and Glyco_18
A0A0D2PU19, A0A0D2PU21, A0A0D2Q359, A0A0D2QCK4, A0A0D2QYF2, A0A0D2QYF4, A0A0D2QZR7, A0A0D2RD03, A0A0D2RHB7, A0A0D2SI25, A0A0D2SQT2, A0A0D2STI1, A0A0D2TE19, A0A0D2U166, A0A0D2V953, A0A0D2VWG6 -> Mixed, incl. Lewis blood group biosynthesis, and Glyco_18
A0A0D2Q359, A0A0D2QCK4, A0A0D2QYF2, A0A0D2QYF4, A0A0D2STI1, A0A0D2V953 -> Lewis blood group biosynthesis, and Glycoprotein 2-beta-D-xylosyltransferase activity
A0A0D2PU19, A0A0D2QZR7, A0A0D2SI25, A0A0D2TE19, A0A0D2VWG6 -> CS/DS degradation, and Glyco_18
A0A0D2MYS1, A0A0D2PNP6, A0A0D2SFH5, A0A0D2TSH6, A0A0D2UAL9 -> Endo-1,3(4)-beta-glucanase, and Chitinase Cts1-like
A0A0D2LUK8, A0A0D2MHN3, A0A0D2NBE4, A0A0D2NG96, A0A0D2NJH7, A0A0D2NKU8, A0A0D2PQL9, A0A0D2PV88, A0A0D2Q1G2, A0A0D2Q2L4, A0A0D2Q8N9, A0A0D2QQC7, A0A0D2QRX6, A0A0D2QW38, A0A0D2RDC7, A0A0D2SC66, A0A0D2SF88, A0A0D2SLA6, A0A0D2SY31, A0A0D2T6X9, A0A0D2T6Z8, A0A0D2TDZ8, A0A0D2TJN5, A0A0D2TKR9, A0A0D2TQR9, A0A0D2TWC1, A0A0D2TXW8, A0A0D2UM42, A0A0D2UTW3, A0A0D2VA32, A0A0D2VC45, A0A0D2VLN5, A0A0D2VRI2 -> Mixed, incl. Alpha-mannosidase activity, and Glycosyl transferase, family 17
A0A0D2MHN3, A0A0D2NBE4, A0A0D2NG96, A0A0D2NJH7, A0A0D2PQL9, A0A0D2Q1G2, A0A0D2QQC7, A0A0D2QRX6, A0A0D2RDC7, A0A0D2SC66, A0A0D2SF88, A0A0D2SY31, A0A0D2TDZ8, A0A0D2TKR9, A0A0D2TQR9, A0A0D2UM42, A0A0D2UTW3, A0A0D2VA32, A0A0D2VC45, A0A0D2VLN5, A0A0D2VRI2 -> Alpha-mannosidase activity, and Mannan endo-1,4-beta-mannosidase-like
A0A0D2MHN3, A0A0D2NBE4, A0A0D2NJH7, A0A0D2PQL9, A0A0D2Q1G2, A0A0D2QRX6, A0A0D2RDC7, A0A0D2SF88, A0A0D2SY31, A0A0D2TKR9, A0A0D2TQR9, A0A0D2UM42, A0A0D2VC45, A0A0D2VLN5 -> Alpha-mannosidase activity, and Mannan endo-1,4-beta-mannosidase-like
A0A0D2NBE4, A0A0D2SF88, A0A0D2SY31, A0A0D2TQR9, A0A0D2UM42 -> Seven-hairpin glycosidases
A0A0D2MHN3, A0A0D2PQL9, A0A0D2Q1G2, A0A0D2VC45, A0A0D2VLN5 -> Mannan endo-1,4-beta-mannosidase-like, and Glycosyl hydrolases family 38, C-terminal beta sandwich domain
A0A0D2QQC7, A0A0D2SC66, A0A0D2TDZ8, A0A0D2UTW3, A0A0D2VRI2 -> Presenilin, signal peptide peptidase, family, and Glycosyl hydrolase family 38, C-terminal
A0A0D2LUK8, A0A0D2NKU8, A0A0D2PV88, A0A0D2Q2L4, A0A0D2Q8N9, A0A0D2QW38, A0A0D2SLA6, A0A0D2T6X9, A0A0D2T6Z8, A0A0D2TJN5, A0A0D2TWC1, A0A0D2TXW8 -> Glycosyl transferase, family 17, and N-acetylglucosaminyltransferase II
A0A0D2NKU8, A0A0D2PV88, A0A0D2QW38, A0A0D2SLA6, A0A0D2TJN5 -> N-acetylglucosaminyltransferase II, and Mannosyl-oligosaccharide 1,3-1,6-alpha-mannosidase activity
A0A0D2LW33, A0A0D2MZW3, A0A0D2NB46, A0A0D2NSI7, A0A0D2PDC9, A0A0D2PTZ0, A0A0D2QDT4, A0A0D2QEZ8, A0A0D2QZF2, A0A0D2R5M1, A0A0D2R620, A0A0D2RBJ0, A0A0D2RGP4, A0A0D2RH45, A0A0D2RJZ6, A0A0D2RP63, A0A0D2SJS2, A0A0D2T758, A0A0D2T8J5, A0A0D2TKZ9, A0A0D2TPW8, A0A0D2TYV9, A0A0D2U709, A0A0D2U8Y0, A0A0D2UFU5, A0A0D2UMI6, A0A0D2UP27, A0A0D2UQN8, A0A0D2UT35, A0A0D2UTZ4, A0A0D2V872 -> Mixed, incl. Glycosyl transferase, family 31, and Nucleotide-diphospho-sugar transferase
A0A0D2LW33, A0A0D2MZW3, A0A0D2PDC9, A0A0D2QDT4, A0A0D2R5M1, A0A0D2R620, A0A0D2RBJ0, A0A0D2RGP4, A0A0D2RH45, A0A0D2RJZ6, A0A0D2RP63, A0A0D2T758, A0A0D2TPW8, A0A0D2U709, A0A0D2U8Y0, A0A0D2UP27, A0A0D2UQN8, A0A0D2UT35, A0A0D2V872 -> Glycosyl transferase, family 31, and Nucleotide-diphospho-sugar transferase
A0A0D2PDC9, A0A0D2QDT4, A0A0D2R5M1, A0A0D2RGP4, A0A0D2RH45, A0A0D2RP63, A0A0D2T758, A0A0D2U8Y0, A0A0D2UP27, A0A0D2V872 -> Galactosyltransferase, and Sialylation
A0A0D2PDC9, A0A0D2RH45, A0A0D2U8Y0, A0A0D2UP27, A0A0D2V872 -> Mixed, incl. beta-1,3-galactosyltransferase activity, and Sialylation
A0A0D2MZW3, A0A0D2RBJ0, A0A0D2RJZ6, A0A0D2TPW8, A0A0D2U709 -> Arabinosyltransferase RRA1/2/3, and Arabinosyltransferase activity
A0A0D2NSI7, A0A0D2PTZ0, A0A0D2QEZ8, A0A0D2SJS2, A0A0D2T8J5, A0A0D2TKZ9, A0A0D2TYV9, A0A0D2UFU5, A0A0D2UMI6, A0A0D2UTZ4 -> Mixed, incl. Beta-glucuronosyltransferase GlcAT14A/B/C, and Myb family transcription factor MPH1/MOF1
A0A0D2NSI7, A0A0D2TKZ9, A0A0D2TYV9, A0A0D2UMI6, A0A0D2UTZ4 -> Myb family transcription factor MPH1/MOF1, and EGF-like domain, extracellular
A0A0D2PDQ9, A0A0D2PFE4, A0A0D2PFG6, MatK, A0A0D2PPR9, A0A0D2PRS9, A0A0D2Q0W9, A0A0D2Q1D6, A0A0D2Q5J2, A0A0D2QI63, A0A0D2QKD8, A0A0D2QMN9, A0A0D2QTE9, A0A0D2QUJ4, A0A0D2QW39, A0A0D2R2Q4, A0A0D2R4Y4, A0A0D2R518, A0A0D2R9C9, A0A0D2RJL3, A0A0D2RMT7, A0A0D2RRG1, A0A0D2SFT3, A0A0D2SHN7, A0A0D2SIE5, A0A0D2SWD8, A0A0D2TKW2, A0A0D2TMA0, A0A0D2TVG9, A0A0D2TWU2, A0A0D2UAQ7, A0A0D2UHD4, A0A0D2UTK0, A0A0D2V350, A0A0D2V8N0, A0A0D2VB56, A0A0D2VM25, A0A0D2VMK6, A0A0D2W7E4 -> Mixed, incl. Uncharacterised protein family Ycf2, and Protein O-GlcNAc transferase activity
A0A0D2PFE4, A0A0D2PFG6, MatK, A0A0D2PPR9, A0A0D2PRS9, A0A0D2Q0W9, A0A0D2Q1D6, A0A0D2Q5J2, A0A0D2QI63, A0A0D2QKD8, A0A0D2QTE9, A0A0D2QUJ4, A0A0D2QW39, A0A0D2R4Y4, A0A0D2R518, A0A0D2R9C9, A0A0D2RJL3, A0A0D2RMT7, A0A0D2RRG1, A0A0D2SFT3, A0A0D2SHN7, A0A0D2SIE5, A0A0D2SWD8, A0A0D2TKW2, A0A0D2TMA0, A0A0D2TVG9, A0A0D2TWU2, A0A0D2UAQ7, A0A0D2UHD4, A0A0D2UTK0, A0A0D2V350, A0A0D2VM25, A0A0D2VMK6, A0A0D2W7E4 -> Mixed, incl. Uncharacterised protein family Ycf2, and Protein O-GlcNAc transferase activity
A0A0D2PFE4, MatK, A0A0D2Q0W9, A0A0D2Q1D6, A0A0D2Q5J2, A0A0D2QI63, A0A0D2QKD8, A0A0D2QTE9, A0A0D2QUJ4, A0A0D2QW39, A0A0D2R4Y4, A0A0D2R518, A0A0D2R9C9, A0A0D2RJL3, A0A0D2RMT7, A0A0D2RRG1, A0A0D2SHN7, A0A0D2SIE5, A0A0D2SWD8, A0A0D2TKW2, A0A0D2TMA0, A0A0D2TVG9, A0A0D2TWU2, A0A0D2UAQ7, A0A0D2UTK0, A0A0D2V350, A0A0D2VM25, A0A0D2VMK6, A0A0D2W7E4 -> Mixed, incl. Protein O-GlcNAc transferase activity, and Uncharacterised protein family Ycf2
